Fatty acid synthesis in Variovorax paradoxus H108 (part 3 of 3)
Subsystem of AGORA2 Variovorax paradoxus H108, a genome-scale metabolic model of Variovorax paradoxus H108, version 2.01. It holds 157 reactions and 198 genes.

106. fatty-acid--CoA ligase (ISO16), EC 6.2.1.3
   ATP + CoA + Fatty acid (iso-C16:0) <=> AMP + fa6coa,Iso-C16:0 CoA Isohexadecanoyl-CoA + Diphosphate  (cytosol)
   Genes: APR47_RS13085 or APR47_RS10745 or APR47_RS11310 or APR47_RS13275 or APR47_RS35760 or APR47_RS24975 or APR47_RS02860 or APR47_RS29075 or APR47_RS32185 or APR47_RS06665 or APR47_RS13470 or APR47_RS02000 or APR47_RS35110 or APR47_RS40725 or APR47_RS02920 or APR47_RS06585 or APR47_RS13475 or APR47_RS39645 or APR47_RS01095 or APR47_RS26895 or APR47_RS07795 or APR47_RS34270 or APR47_RS14105 or APR47_RS27680 or APR47_RS14055 or APR47_RS39860 or APR47_RS23690 or APR47_RS00185 or APR47_RS22365 or APR47_RS16400 or APR47_RS13610 or APR47_RS07810 or APR47_RS36820 or APR47_RS12615 or APR47_RS28510 or APR47_RS38975 or APR47_RS12590 or APR47_RS07500 or APR47_RS27575 or APR47_RS18235 or APR47_RS35250 or APR47_RS04940 or APR47_RS01930 or APR47_RS27755 or APR47_RS07455 or APR47_RS06810 or APR47_RS32215 or APR47_RS10850 or APR47_RS37625 or APR47_RS34935 or APR47_RS31660 or APR47_RS28110

107. fatty-acid--CoA ligase (ISO17), EC 6.2.1.3
   ATP + CoA + Fatty acid (Iso-C17:0) <=> AMP + fa11coa, Iso-C17:0 CoA Isoheptadecanoyl-CoA + Diphosphate  (cytosol)
   Genes: APR47_RS24975 or APR47_RS02860 or APR47_RS13085 or APR47_RS13275 or APR47_RS35760 or APR47_RS10745 or APR47_RS11310 or APR47_RS40725 or APR47_RS35110 or APR47_RS02000 or APR47_RS13470 or APR47_RS29075 or APR47_RS06665 or APR47_RS32185 or APR47_RS39645 or APR47_RS06585 or APR47_RS13475 or APR47_RS02920 or APR47_RS27680 or APR47_RS39860 or APR47_RS14055 or APR47_RS07795 or APR47_RS26895 or APR47_RS01095 or APR47_RS14105 or APR47_RS34270 or APR47_RS23690 or APR47_RS22365 or APR47_RS16400 or APR47_RS00185 or APR47_RS07500 or APR47_RS38975 or APR47_RS12590 or APR47_RS28510 or APR47_RS27575 or APR47_RS13610 or APR47_RS07810 or APR47_RS12615 or APR47_RS36820 or APR47_RS32215 or APR47_RS10850 or APR47_RS06810 or APR47_RS35250 or APR47_RS04940 or APR47_RS18235 or APR47_RS27755 or APR47_RS07455 or APR47_RS01930 or APR47_RS31660 or APR47_RS28110 or APR47_RS37625 or APR47_RS34935

108. 3-hydroxyacyl-CoA dehydrogenase (acetoacetyl-CoA), EC 1.1.1.35
   Acetoacetyl-CoA + H+ + NADH <=> (S)-3-hydroxybutanoyl-CoA(4-) + NAD+  (cytosol)
   Genes: (APR47_RS28570 or APR47_RS01945 or APR47_RS13105 or APR47_RS35285 or APR47_RS27795 or APR47_RS07790 or APR47_RS06920 or APR47_RS25035 or APR47_RS20255) and APR47_RS25035

109. 3-hydroxyacyl-CoA dehydrogenase (3-oxohexanoyl-CoA), EC 1.1.1.35
   3-Oxohexanoyl-CoA + H+ + NADH <=> (S)-3-Hydroxyhexanoyl-CoA + NAD+  (cytosol)
   Genes: APR47_RS25035 and (APR47_RS06920 or APR47_RS25035 or APR47_RS20255 or APR47_RS35285 or APR47_RS27795 or APR47_RS07790 or APR47_RS13105 or APR47_RS01945 or APR47_RS28570)

110. 3-hydroxyacyl-CoA dehydrogenase (3-oxooctanoyl-CoA), EC 1.1.1.35
   3-Oxooctanoyl-CoA + H+ + NADH <=> (S)-3-Hydroxyoctanoyl-CoA + NAD+  (cytosol)
   Genes: (APR47_RS01945 or APR47_RS13105 or APR47_RS28570 or APR47_RS25035 or APR47_RS06920 or APR47_RS20255 or APR47_RS35285 or APR47_RS27795 or APR47_RS07790) and APR47_RS25035

111. 3-hydroxyacyl-CoA dehydratase (3-hydroxyoctanoyl-CoA), EC 4.2.1.17
   (S)-3-Hydroxyoctanoyl-CoA <=> H2O + trans-Oct-2-enoyl-CoA  (cytosol)
   Genes: APR47_RS01180 or APR47_RS19660 or APR47_RS39600 or APR47_RS27410 or APR47_RS00095 or APR47_RS38950 or APR47_RS36615 or APR47_RS27640 or APR47_RS12540 or APR47_RS14090 or APR47_RS01290 or APR47_RS12525 or APR47_RS01945 or APR47_RS06735 or APR47_RS14310 or APR47_RS39390 or APR47_RS27625 or APR47_RS02975 or APR47_RS04135 or APR47_RS21340 or APR47_RS41525 or APR47_RS27390 or APR47_RS31595 or APR47_RS06600 or APR47_RS28570 or APR47_RS09850 or APR47_RS20590 or APR47_RS35690 or APR47_RS32220 or APR47_RS24310 or APR47_RS35265 or APR47_RS07805 or APR47_RS40205 or APR47_RS06800 or APR47_RS39855 or APR47_RS35285 or APR47_RS29580 or APR47_RS12800 or APR47_RS04165 or APR47_RS23715 or APR47_RS10250 or APR47_RS12685 or APR47_RS12595 or APR47_RS05805 or APR47_RS13255 or APR47_RS38350 or APR47_RS06920 or APR47_RS29080 or APR47_RS20260 or APR47_RS06890

112. acyl-CoA dehydrogenase (octanoyl-CoA), reversed, EC 1.3.8.7, 1.3.8.8
   H+ + NADH + trans-Oct-2-enoyl-CoA => NAD+ + Octanoyl-CoA (n-C8:0CoA)  (cytosol)
   Genes: APR47_RS42570 or APR47_RS35790 or APR47_RS23370 or APR47_RS07495 or APR47_RS19680 or APR47_RS09875 or APR47_RS07460 or APR47_RS19665 or APR47_RS40650 or APR47_RS29570

113. 3-hydroxyacyl-CoA dehydrogenase (3-oxodecanoyl-CoA), EC 1.1.1.35
   3-Oxodecanoyl-CoA + H+ + NADH <=> (S)-3-Hydroxydecanoyl-CoA + NAD+  (cytosol)
   Genes: APR47_RS25035 and (APR47_RS28570 or APR47_RS01945 or APR47_RS13105 or APR47_RS27795 or APR47_RS07790 or APR47_RS35285 or APR47_RS20255 or APR47_RS06920 or APR47_RS25035)

114. 3-hydroxyacyl-CoA dehydratase (3-hydroxydecanoyl-CoA), EC 4.2.1.17
   (S)-3-Hydroxydecanoyl-CoA <=> trans-Dec-2-enoyl-CoA + H2O  (cytosol)
   Genes: APR47_RS14090 or APR47_RS01290 or APR47_RS27640 or APR47_RS12540 or APR47_RS36615 or APR47_RS06735 or APR47_RS01945 or APR47_RS12525 or APR47_RS02975 or APR47_RS27625 or APR47_RS39390 or APR47_RS14310 or APR47_RS27390 or APR47_RS41525 or APR47_RS21340 or APR47_RS04135 or APR47_RS19660 or APR47_RS01180 or APR47_RS38950 or APR47_RS00095 or APR47_RS39600 or APR47_RS27410 or APR47_RS05805 or APR47_RS12685 or APR47_RS12595 or APR47_RS38350 or APR47_RS13255 or APR47_RS06890 or APR47_RS06920 or APR47_RS29080 or APR47_RS20260 or APR47_RS09850 or APR47_RS20590 or APR47_RS28570 or APR47_RS06600 or APR47_RS31595 or APR47_RS07805 or APR47_RS35265 or APR47_RS24310 or APR47_RS35690 or APR47_RS32220 or APR47_RS29580 or APR47_RS12800 or APR47_RS35285 or APR47_RS40205 or APR47_RS39855 or APR47_RS06800 or APR47_RS10250 or APR47_RS23715 or APR47_RS04165

115. acyl-CoA dehydrogenase (decanoyl-CoA), reversed, EC 1.3.8.7, 1.3.8.8
   trans-Dec-2-enoyl-CoA + H+ + NADH => Decanoyl-CoA (n-C10:0CoA) + NAD+  (cytosol)
   Genes: APR47_RS19680 or APR47_RS09875 or APR47_RS07460 or APR47_RS42570 or APR47_RS35790 or APR47_RS23370 or APR47_RS07495 or APR47_RS40650 or APR47_RS29570 or APR47_RS19665

116. 3-hydroxyacyl-CoA dehydrogenase (3-oxododecanoyl-CoA), EC 1.1.1.35
   3-Oxododecanoyl-CoA + H+ + NADH <=> (S)-3-Hydroxydodecanoyl-CoA + NAD+  (cytosol)
   Genes: APR47_RS25035 and (APR47_RS13105 or APR47_RS01945 or APR47_RS28570 or APR47_RS25035 or APR47_RS06920 or APR47_RS20255 or APR47_RS35285 or APR47_RS07790 or APR47_RS27795)

117. 3-hydroxyacyl-CoA dehydratase (3-hydroxydodecanoyl-CoA), EC 4.2.1.17
   (S)-3-Hydroxydodecanoyl-CoA <=> trans-Dodec-2-enoyl-CoA + H2O  (cytosol)
   Genes: APR47_RS04165 or APR47_RS23715 or APR47_RS10250 or APR47_RS39855 or APR47_RS40205 or APR47_RS06800 or APR47_RS35285 or APR47_RS12800 or APR47_RS29580 or APR47_RS32220 or APR47_RS35690 or APR47_RS35265 or APR47_RS24310 or APR47_RS07805 or APR47_RS31595 or APR47_RS06600 or APR47_RS28570 or APR47_RS09850 or APR47_RS20590 or APR47_RS20260 or APR47_RS29080 or APR47_RS06920 or APR47_RS06890 or APR47_RS13255 or APR47_RS38350 or APR47_RS12595 or APR47_RS12685 or APR47_RS05805 or APR47_RS27410 or APR47_RS39600 or APR47_RS00095 or APR47_RS38950 or APR47_RS01180 or APR47_RS19660 or APR47_RS04135 or APR47_RS21340 or APR47_RS27390 or APR47_RS41525 or APR47_RS14310 or APR47_RS39390 or APR47_RS27625 or APR47_RS02975 or APR47_RS12525 or APR47_RS01945 or APR47_RS06735 or APR47_RS36615 or APR47_RS27640 or APR47_RS12540 or APR47_RS01290 or APR47_RS14090

118. acyl-CoA dehydrogenase (dodecanoyl-CoA), reversed, EC 1.3.8.7, 1.3.8.8
   trans-Dodec-2-enoyl-CoA + H+ + NADH => Dodecanoyl-CoA (n-C12:0CoA) + NAD+  (cytosol)
   Genes: APR47_RS35790 or APR47_RS42570 or APR47_RS07495 or APR47_RS23370 or APR47_RS19680 or APR47_RS09875 or APR47_RS07460 or APR47_RS19665 or APR47_RS40650 or APR47_RS29570

119. 3-hydroxyacyl-CoA dehydrogenase (3-oxotetradecanoyl-CoA), EC 1.1.1.35
   3-Oxotetradecanoyl-CoA + H+ + NADH <=> (S)-3-Hydroxytetradecanoyl-CoA + NAD+  (cytosol)
   Genes: APR47_RS25035 and (APR47_RS27795 or APR47_RS07790 or APR47_RS35285 or APR47_RS20255 or APR47_RS25035 or APR47_RS06920 or APR47_RS28570 or APR47_RS13105 or APR47_RS01945)

120. 3-hydroxyacyl-CoA dehydratase (3-hydroxytetradecanoyl-CoA), EC 4.2.1.17
   (S)-3-Hydroxytetradecanoyl-CoA <=> H2O + trans-Tetradec-2-enoyl-CoA  (cytosol)
   Genes: APR47_RS21340 or APR47_RS04135 or APR47_RS27390 or APR47_RS41525 or APR47_RS39390 or APR47_RS14310 or APR47_RS02975 or APR47_RS27625 or APR47_RS01945 or APR47_RS12525 or APR47_RS06735 or APR47_RS36615 or APR47_RS14090 or APR47_RS01290 or APR47_RS27640 or APR47_RS12540 or APR47_RS27410 or APR47_RS39600 or APR47_RS38950 or APR47_RS00095 or APR47_RS19660 or APR47_RS01180 or APR47_RS06890 or APR47_RS29080 or APR47_RS20260 or APR47_RS06920 or APR47_RS13255 or APR47_RS38350 or APR47_RS05805 or APR47_RS12685 or APR47_RS12595 or APR47_RS10250 or APR47_RS23715 or APR47_RS04165 or APR47_RS39855 or APR47_RS40205 or APR47_RS06800 or APR47_RS29580 or APR47_RS12800 or APR47_RS35285 or APR47_RS32220 or APR47_RS35690 or APR47_RS07805 or APR47_RS35265 or APR47_RS24310 or APR47_RS06600 or APR47_RS31595 or APR47_RS20590 or APR47_RS09850 or APR47_RS28570

121. acyl-CoA dehydrogenase (tetradecanoyl-CoA), reversed, EC 1.3.8.7, 1.3.8.8
   H+ + NADH + trans-Tetradec-2-enoyl-CoA => NAD+ + Tetradecanoyl-CoA (n-C14:0CoA)  (cytosol)
   Genes: APR47_RS19665 or APR47_RS40650 or APR47_RS29570 or APR47_RS35790 or APR47_RS42570 or APR47_RS07495 or APR47_RS23370 or APR47_RS19680 or APR47_RS09875 or APR47_RS07460

122. 3-hydroxyacyl-CoA dehydrogenase (3-oxohexadecanoyl-CoA), EC 1.1.1.35
   3-oxopalmitoyl-CoA(4-) + H+ + NADH <=> (S)-3-Hydroxyhexadecanoyl-CoA + NAD+  (cytosol)
   Genes: (APR47_RS13105 or APR47_RS01945 or APR47_RS28570 or APR47_RS06920 or APR47_RS25035 or APR47_RS20255 or APR47_RS35285 or APR47_RS27795 or APR47_RS07790) and APR47_RS25035

123. 3-hydroxyacyl-CoA dehydratase (3-hydroxyhexadecanoyl-CoA), EC 4.2.1.17
   (S)-3-Hydroxyhexadecanoyl-CoA <=> H2O + trans-Hexadec-2-enoyl-CoA  (cytosol)
   Genes: APR47_RS23715 or APR47_RS04165 or APR47_RS10250 or APR47_RS06800 or APR47_RS40205 or APR47_RS39855 or APR47_RS35285 or APR47_RS12800 or APR47_RS29580 or APR47_RS32220 or APR47_RS35690 or APR47_RS35265 or APR47_RS24310 or APR47_RS07805 or APR47_RS31595 or APR47_RS06600 or APR47_RS28570 or APR47_RS20590 or APR47_RS09850 or APR47_RS29080 or APR47_RS06920 or APR47_RS20260 or APR47_RS06890 or APR47_RS13255 or APR47_RS38350 or APR47_RS12685 or APR47_RS12595 or APR47_RS05805 or APR47_RS39600 or APR47_RS27410 or APR47_RS00095 or APR47_RS38950 or APR47_RS01180 or APR47_RS19660 or APR47_RS04135 or APR47_RS21340 or APR47_RS41525 or APR47_RS27390 or APR47_RS14310 or APR47_RS39390 or APR47_RS02975 or APR47_RS27625 or APR47_RS12525 or APR47_RS01945 or APR47_RS06735 or APR47_RS36615 or APR47_RS27640 or APR47_RS12540 or APR47_RS14090 or APR47_RS01290

124. acyl-CoA dehydrogenase (hexadecanoyl-CoA), irreversible, EC 1.3.8.7, 1.3.8.8
   H+ + trans-Hexadec-2-enoyl-CoA + NADH => NAD+ + Palmitoyl-CoA (n-C16:0CoA)  (cytosol)
   Genes: APR47_RS23370 or APR47_RS07495 or APR47_RS35790 or APR47_RS42570 or APR47_RS07460 or APR47_RS09875 or APR47_RS19680 or APR47_RS19665 or APR47_RS29570 or APR47_RS40650

125. 3-hydroxyadipyl-CoA dehydrogenase (NADH), EC 1.1.1.35
   (3S)-3-Hydroxyadipyl-CoA + NAD+ => H+ + NADH + 3-Oxoadipyl-CoA  (cytosol)
   Genes: (APR47_RS28570 or APR47_RS01945 or APR47_RS13105 or APR47_RS35285 or APR47_RS07790 or APR47_RS27795 or APR47_RS06920 or APR47_RS25035 or APR47_RS20255) and APR47_RS25035

126. beta-ketoacyl-ACP synthase, EC 2.3.1.41
   Acetyl-ACP + H+ + Malonyl-[acyl-carrier protein] => acyl carrier protein + Acetoacetyl-ACP + CO2  (cytosol)
   Genes: (APR47_RS14390 or APR47_RS08850) and (APR47_RS30985 or APR47_RS08830 or APR47_RS14420 or APR47_RS08035)

127. 3-oxoacyl-[acyl-carrier-protein] reductase (n-C4:0), EC 1.1.1.100
   Acetoacetyl-ACP + H+ + NADPH <=> (3R)-3-Hydroxyacyl-[acyl-carrier protein] + NADP+  (cytosol)
   Genes: APR47_RS12760 or APR47_RS13240 or APR47_RS33290 or APR47_RS36185 or APR47_RS25445 or APR47_RS27980 or APR47_RS38245 or APR47_RS01715 or APR47_RS00175 or APR47_RS14100 or APR47_RS08840 or APR47_RS03845 or APR47_RS30745 or APR47_RS28715 or APR47_RS13170 or APR47_RS23000 or APR47_RS02890 or APR47_RS13165 or APR47_RS03380 or APR47_RS01415 or APR47_RS07535 or APR47_RS28945 or APR47_RS13155 or APR47_RS07530 or APR47_RS01105 or APR47_RS00480 or APR47_RS06710 or APR47_RS06790 or APR47_RS01325 or APR47_RS25415 or APR47_RS30725 or APR47_RS06370 or APR47_RS35750 or APR47_RS27735 or APR47_RS38550 or APR47_RS12645 or APR47_RS28490 or APR47_RS02250 or APR47_RS41310 or APR47_RS26990 or APR47_RS19260 or APR47_RS04420 or APR47_RS00025 or APR47_RS32345 or APR47_RS25465 or APR47_RS13250 or APR47_RS01720 or APR47_RS32500 or APR47_RS44070 or APR47_RS03835 or APR47_RS13600 or APR47_RS27685 or APR47_RS06020 or APR47_RS10860 or APR47_RS15425 or APR47_RS27595 or APR47_RS20680 or APR47_RS28600 or APR47_RS12570 or APR47_RS29560 or APR47_RS00800 or APR47_RS06705 or APR47_RS35765 or APR47_RS38955 or APR47_RS06590 or APR47_RS03370 or APR47_RS13210 or APR47_RS06460 or APR47_RS07290 or APR47_RS01250 or APR47_RS25450

128. 3-hydroxyacyl-[acyl-carrier-protein] dehydratase (n-C4:0), EC 4.2.1.59
   (3R)-3-Hydroxyacyl-[acyl-carrier protein] => But-2-enoyl-[acyl-carrier protein] + H2O  (cytosol)

129. enoyl-[acyl-carrier-protein] reductase (NADH) (n-C4:0), EC 1.3.1.9
   But-2-enoyl-[acyl-carrier protein] + H+ + NADH => Butyryl-ACP (n-C4:0ACP) + NAD+  (cytosol)
   Genes: APR47_RS31330

130. 3-oxoacyl-[acyl-carrier-protein] synthase (n-C6:0), EC 2.3.1.41
   Butyryl-ACP (n-C4:0ACP) + H+ + Malonyl-[acyl-carrier protein] => 3-Oxohexanoyl-[acyl-carrier protein] + acyl carrier protein + CO2  (cytosol)
   Genes: (APR47_RS14390 or APR47_RS08850) and (APR47_RS30985 or APR47_RS08830 or APR47_RS14420 or APR47_RS08035)

131. 3-oxoacyl-[acyl-carrier-protein] reductase (n-C6:0), EC 1.1.1.100
   3-Oxohexanoyl-[acyl-carrier protein] + H+ + NADPH <=> (R)-3-Hydroxyhexanoyl-[acyl-carrier protein] + NADP+  (cytosol)
   Genes: APR47_RS25445 or APR47_RS27980 or APR47_RS33290 or APR47_RS36185 or APR47_RS13240 or APR47_RS12760 or APR47_RS14100 or APR47_RS08840 or APR47_RS00175 or APR47_RS01715 or APR47_RS38245 or APR47_RS28715 or APR47_RS13170 or APR47_RS03845 or APR47_RS30745 or APR47_RS13155 or APR47_RS01415 or APR47_RS07535 or APR47_RS28945 or APR47_RS03380 or APR47_RS23000 or APR47_RS02890 or APR47_RS13165 or APR47_RS00480 or APR47_RS01105 or APR47_RS07530 or APR47_RS06710 or APR47_RS06790 or APR47_RS30725 or APR47_RS25415 or APR47_RS01325 or APR47_RS12645 or APR47_RS27735 or APR47_RS38550 or APR47_RS35750 or APR47_RS06370 or APR47_RS41310 or APR47_RS02250 or APR47_RS28490 or APR47_RS19260 or APR47_RS26990 or APR47_RS25465 or APR47_RS00025 or APR47_RS32345 or APR47_RS04420 or APR47_RS13600 or APR47_RS27685 or APR47_RS03835 or APR47_RS32500 or APR47_RS01720 or APR47_RS44070 or APR47_RS13250 or APR47_RS15425 or APR47_RS10860 or APR47_RS06020 or APR47_RS20680 or APR47_RS28600 or APR47_RS12570 or APR47_RS27595 or APR47_RS00800 or APR47_RS29560 or APR47_RS07290 or APR47_RS06460 or APR47_RS01250 or APR47_RS25450 or APR47_RS13210 or APR47_RS38955 or APR47_RS06590 or APR47_RS03370 or APR47_RS06705 or APR47_RS35765

132. 3-hydroxyacyl-[acyl-carrier-protein] dehydratase (n-C6:0), EC 4.2.1.59
   (R)-3-Hydroxyhexanoyl-[acyl-carrier protein] => H2O + trans-Hex-2-enoyl-[acyl-carrier protein]  (cytosol)

133. enoyl-[acyl-carrier-protein] reductase (NADH) (n-C6:0), EC 1.3.1.9
   H+ + NADH + trans-Hex-2-enoyl-[acyl-carrier protein] => Hexanoyl-ACP (n-C6:0ACP) + NAD+  (cytosol)
   Genes: APR47_RS31330

134. 3-oxoacyl-[acyl-carrier-protein] synthase (n-C8:0), EC 2.3.1.41
   H+ + Hexanoyl-ACP (n-C6:0ACP) + Malonyl-[acyl-carrier protein] => 3-Oxooctanoyl-[acyl-carrier protein] + acyl carrier protein + CO2  (cytosol)
   Genes: (APR47_RS14390 or APR47_RS08850) and (APR47_RS08035 or APR47_RS14420 or APR47_RS30985 or APR47_RS08830)

135. 3-oxoacyl-[acyl-carrier-protein] reductase (n-C8:0), EC 1.1.1.100
   3-Oxooctanoyl-[acyl-carrier protein] + H+ + NADPH <=> (R)-3-Hydroxyoctanoyl-[acyl-carrier protein] + NADP+  (cytosol)
   Genes: APR47_RS06710 or APR47_RS06790 or APR47_RS07530 or APR47_RS01105 or APR47_RS00480 or APR47_RS06370 or APR47_RS35750 or APR47_RS27735 or APR47_RS38550 or APR47_RS12645 or APR47_RS01325 or APR47_RS25415 or APR47_RS30725 or APR47_RS38245 or APR47_RS01715 or APR47_RS00175 or APR47_RS14100 or APR47_RS08840 or APR47_RS12760 or APR47_RS13240 or APR47_RS36185 or APR47_RS33290 or APR47_RS25445 or APR47_RS27980 or APR47_RS23000 or APR47_RS02890 or APR47_RS13165 or APR47_RS03380 or APR47_RS01415 or APR47_RS07535 or APR47_RS28945 or APR47_RS13155 or APR47_RS30745 or APR47_RS03845 or APR47_RS28715 or APR47_RS13170 or APR47_RS27595 or APR47_RS28600 or APR47_RS20680 or APR47_RS12570 or APR47_RS06020 or APR47_RS10860 or APR47_RS15425 or APR47_RS35765 or APR47_RS06705 or APR47_RS06590 or APR47_RS38955 or APR47_RS03370 or APR47_RS13210 or APR47_RS01250 or APR47_RS07290 or APR47_RS06460 or APR47_RS25450 or APR47_RS29560 or APR47_RS00800 or APR47_RS26990 or APR47_RS19260 or APR47_RS28490 or APR47_RS02250 or APR47_RS41310 or APR47_RS13250 or APR47_RS01720 or APR47_RS32500 or APR47_RS44070 or APR47_RS03835 or APR47_RS13600 or APR47_RS27685 or APR47_RS04420 or APR47_RS32345 or APR47_RS00025 or APR47_RS25465

136. 3-hydroxyacyl-[acyl-carrier-protein] dehydratase (n-C8:0), EC 4.2.1.59
   (R)-3-Hydroxyoctanoyl-[acyl-carrier protein] => H2O + trans-Oct-2-enoyl-[acyl-carrier protein]  (cytosol)

137. enoyl-[acyl-carrier-protein] reductase (NADH) (n-C8:0), EC 1.3.1.9
   H+ + NADH + trans-Oct-2-enoyl-[acyl-carrier protein] => NAD+ + Octanoyl-ACP (n-C8:0ACP)  (cytosol)
   Genes: APR47_RS31330

138. 3-oxoacyl-[acyl-carrier-protein] synthase (n-C10:0), EC 2.3.1.41
   H+ + Malonyl-[acyl-carrier protein] + Octanoyl-ACP (n-C8:0ACP) => 3-Oxodecanoyl-[acyl-carrier protein] + acyl carrier protein + CO2  (cytosol)
   Genes: (APR47_RS14420 or APR47_RS08035 or APR47_RS08830 or APR47_RS30985) and (APR47_RS08850 or APR47_RS14390)

139. 3-oxoacyl-[acyl-carrier-protein] reductase (n-C10:0), EC 1.1.1.100
   3-Oxodecanoyl-[acyl-carrier protein] + H+ + NADPH <=> (R)-3-Hydroxydecanoyl-[acyl-carrier protein] + NADP+  (cytosol)
   Genes: APR47_RS07530 or APR47_RS00480 or APR47_RS01105 or APR47_RS06790 or APR47_RS06710 or APR47_RS25415 or APR47_RS30725 or APR47_RS01325 or APR47_RS38550 or APR47_RS27735 or APR47_RS06370 or APR47_RS35750 or APR47_RS12645 or APR47_RS13240 or APR47_RS12760 or APR47_RS27980 or APR47_RS25445 or APR47_RS33290 or APR47_RS36185 or APR47_RS01715 or APR47_RS38245 or APR47_RS08840 or APR47_RS14100 or APR47_RS00175 or APR47_RS03845 or APR47_RS30745 or APR47_RS13170 or APR47_RS28715 or APR47_RS03380 or APR47_RS13165 or APR47_RS02890 or APR47_RS23000 or APR47_RS13155 or APR47_RS28945 or APR47_RS07535 or APR47_RS01415 or APR47_RS10860 or APR47_RS06020 or APR47_RS15425 or APR47_RS12570 or APR47_RS28600 or APR47_RS20680 or APR47_RS27595 or APR47_RS29560 or APR47_RS00800 or APR47_RS03370 or APR47_RS38955 or APR47_RS06590 or APR47_RS35765 or APR47_RS06705 or APR47_RS25450 or APR47_RS07290 or APR47_RS01250 or APR47_RS06460 or APR47_RS13210 or APR47_RS28490 or APR47_RS41310 or APR47_RS02250 or APR47_RS26990 or APR47_RS19260 or APR47_RS32345 or APR47_RS00025 or APR47_RS04420 or APR47_RS25465 or APR47_RS44070 or APR47_RS01720 or APR47_RS32500 or APR47_RS13250 or APR47_RS27685 or APR47_RS13600 or APR47_RS03835

140. 3-hydroxyacyl-[acyl-carrier-protein] dehydratase (n-C10:0), EC 4.2.1.59
   (R)-3-Hydroxydecanoyl-[acyl-carrier protein] => H2O + trans-Dec-2-enoyl-[acyl-carrier protein]  (cytosol)

141. enoyl-[acyl-carrier-protein] reductase (NADH) (n-C10:0), EC 1.3.1.9
   H+ + NADH + trans-Dec-2-enoyl-[acyl-carrier protein] => Decanoyl-ACP (n-C10:0ACP) + NAD+  (cytosol)
   Genes: APR47_RS31330

142. 3-oxoacyl-[acyl-carrier-protein] synthase (n-C12:0), EC 2.3.1.41
   Decanoyl-ACP (n-C10:0ACP) + H+ + Malonyl-[acyl-carrier protein] => 3-Oxododecanoyl-[acyl-carrier protein] + acyl carrier protein + CO2  (cytosol)
   Genes: (APR47_RS14390 or APR47_RS08850) and (APR47_RS08035 or APR47_RS14420 or APR47_RS08830 or APR47_RS30985)

143. 3-oxoacyl-[acyl-carrier-protein] reductase (n-C12:0), EC 1.1.1.100
   3-Oxododecanoyl-[acyl-carrier protein] + H+ + NADPH <=> (R)-3-Hydroxydodecanoyl-[acyl-carrier protein] + NADP+  (cytosol)
   Genes: APR47_RS06705 or APR47_RS35765 or APR47_RS03370 or APR47_RS06590 or APR47_RS38955 or APR47_RS13210 or APR47_RS25450 or APR47_RS06460 or APR47_RS07290 or APR47_RS01250 or APR47_RS29560 or APR47_RS00800 or APR47_RS27595 or APR47_RS12570 or APR47_RS20680 or APR47_RS28600 or APR47_RS06020 or APR47_RS10860 or APR47_RS15425 or APR47_RS13250 or APR47_RS44070 or APR47_RS32500 or APR47_RS01720 or APR47_RS03835 or APR47_RS27685 or APR47_RS13600 or APR47_RS04420 or APR47_RS32345 or APR47_RS00025 or APR47_RS25465 or APR47_RS26990 or APR47_RS19260 or APR47_RS28490 or APR47_RS02250 or APR47_RS41310 or APR47_RS06370 or APR47_RS35750 or APR47_RS38550 or APR47_RS27735 or APR47_RS12645 or APR47_RS01325 or APR47_RS25415 or APR47_RS30725 or APR47_RS06790 or APR47_RS06710 or APR47_RS07530 or APR47_RS01105 or APR47_RS00480 or APR47_RS13165 or APR47_RS02890 or APR47_RS23000 or APR47_RS03380 or APR47_RS07535 or APR47_RS28945 or APR47_RS01415 or APR47_RS13155 or APR47_RS03845 or APR47_RS30745 or APR47_RS13170 or APR47_RS28715 or APR47_RS01715 or APR47_RS38245 or APR47_RS00175 or APR47_RS08840 or APR47_RS14100 or APR47_RS12760 or APR47_RS13240 or APR47_RS33290 or APR47_RS36185 or APR47_RS27980 or APR47_RS25445

144. 3-hydroxyacyl-[acyl-carrier-protein] dehydratase (n-C12:0), EC 4.2.1.59
   (R)-3-Hydroxydodecanoyl-[acyl-carrier protein] => H2O + trans-Dodec-2-enoyl-[acyl-carrier protein]  (cytosol)

145. enoyl-[acyl-carrier-protein] reductase (NADH) (n-C12:0), EC 1.3.1.9
   H+ + NADH + trans-Dodec-2-enoyl-[acyl-carrier protein] => Dodecanoyl-ACP (n-C12:0ACP) + NAD+  (cytosol)
   Genes: APR47_RS31330

146. 3-oxoacyl-[acyl-carrier-protein] synthase (n-C14:0), EC 2.3.1.41
   Dodecanoyl-ACP (n-C12:0ACP) + H+ + Malonyl-[acyl-carrier protein] => 3-Oxotetradecanoyl-[acyl-carrier protein] + acyl carrier protein + CO2  (cytosol)
   Genes: (APR47_RS14420 or APR47_RS08035 or APR47_RS08830 or APR47_RS30985) and (APR47_RS08850 or APR47_RS14390)

147. 3-oxoacyl-[acyl-carrier-protein] reductase (n-C14:0), EC 1.1.1.100
   3-Oxotetradecanoyl-[acyl-carrier protein] + H+ + NADPH <=> (R)-3-Hydroxytetradecanoyl-[acyl-carrier protein] + NADP+  (cytosol)
   Genes: APR47_RS10860 or APR47_RS06020 or APR47_RS15425 or APR47_RS12570 or APR47_RS20680 or APR47_RS28600 or APR47_RS27595 or APR47_RS29560 or APR47_RS00800 or APR47_RS03370 or APR47_RS06590 or APR47_RS38955 or APR47_RS35765 or APR47_RS06705 or APR47_RS25450 or APR47_RS01250 or APR47_RS07290 or APR47_RS06460 or APR47_RS13210 or APR47_RS28490 or APR47_RS41310 or APR47_RS02250 or APR47_RS26990 or APR47_RS19260 or APR47_RS00025 or APR47_RS32345 or APR47_RS04420 or APR47_RS25465 or APR47_RS44070 or APR47_RS32500 or APR47_RS01720 or APR47_RS13250 or APR47_RS27685 or APR47_RS13600 or APR47_RS03835 or APR47_RS07530 or APR47_RS00480 or APR47_RS01105 or APR47_RS06790 or APR47_RS06710 or APR47_RS30725 or APR47_RS25415 or APR47_RS01325 or APR47_RS38550 or APR47_RS27735 or APR47_RS35750 or APR47_RS06370 or APR47_RS12645 or APR47_RS13240 or APR47_RS12760 or APR47_RS27980 or APR47_RS25445 or APR47_RS36185 or APR47_RS33290 or APR47_RS38245 or APR47_RS01715 or APR47_RS08840 or APR47_RS14100 or APR47_RS00175 or APR47_RS03845 or APR47_RS30745 or APR47_RS13170 or APR47_RS28715 or APR47_RS03380 or APR47_RS13165 or APR47_RS02890 or APR47_RS23000 or APR47_RS13155 or APR47_RS07535 or APR47_RS28945 or APR47_RS01415

148. 3-hydroxyacyl-[acyl-carrier-protein] dehydratase (n-C14:0), EC 4.2.1.59
   (R)-3-Hydroxytetradecanoyl-[acyl-carrier protein] => H2O + trans-Tetradec-2-enoyl-[acyl-carrier protein]  (cytosol)

149. enoyl-[acyl-carrier-protein] reductase (NADH) (n-C14:0), EC 1.3.1.9
   H+ + NADH + trans-Tetradec-2-enoyl-[acyl-carrier protein] => Myristoyl-ACP (n-C14:0ACP) + NAD+  (cytosol)
   Genes: APR47_RS31330

150. 3-oxoacyl-[acyl-carrier-protein] synthase (n-C16:0), EC 2.3.1.41
   H+ + Malonyl-[acyl-carrier protein] + Myristoyl-ACP (n-C14:0ACP) => 3-Oxohexadecanoyl-[acyl-carrier protein] + acyl carrier protein + CO2  (cytosol)
   Genes: (APR47_RS08850 or APR47_RS14390) and (APR47_RS30985 or APR47_RS08830 or APR47_RS08035 or APR47_RS14420)

151. 3-oxoacyl-[acyl-carrier-protein] reductase (n-C16:0), EC 1.1.1.100
   3-Oxohexadecanoyl-[acyl-carrier protein] + H+ + NADPH <=> R-3-hydroxypalmitoyl-[acyl-carrier protein] + NADP+  (cytosol)
   Genes: APR47_RS15425 or APR47_RS06020 or APR47_RS10860 or APR47_RS27595 or APR47_RS28600 or APR47_RS20680 or APR47_RS12570 or APR47_RS00800 or APR47_RS29560 or APR47_RS13210 or APR47_RS06460 or APR47_RS07290 or APR47_RS01250 or APR47_RS25450 or APR47_RS06705 or APR47_RS35765 or APR47_RS06590 or APR47_RS38955 or APR47_RS03370 or APR47_RS02250 or APR47_RS41310 or APR47_RS28490 or APR47_RS19260 or APR47_RS26990 or APR47_RS25465 or APR47_RS04420 or APR47_RS32345 or APR47_RS00025 or APR47_RS03835 or APR47_RS13600 or APR47_RS27685 or APR47_RS13250 or APR47_RS32500 or APR47_RS01720 or APR47_RS44070 or APR47_RS01105 or APR47_RS00480 or APR47_RS07530 or APR47_RS06710 or APR47_RS06790 or APR47_RS01325 or APR47_RS25415 or APR47_RS30725 or APR47_RS12645 or APR47_RS35750 or APR47_RS06370 or APR47_RS27735 or APR47_RS38550 or APR47_RS33290 or APR47_RS36185 or APR47_RS25445 or APR47_RS27980 or APR47_RS12760 or APR47_RS13240 or APR47_RS00175 or APR47_RS14100 or APR47_RS08840 or APR47_RS01715 or APR47_RS38245 or APR47_RS28715 or APR47_RS13170 or APR47_RS03845 or APR47_RS30745 or APR47_RS01415 or APR47_RS07535 or APR47_RS28945 or APR47_RS13155 or APR47_RS23000 or APR47_RS02890 or APR47_RS13165 or APR47_RS03380

152. enoyl-[acyl-carrier-protein] reductase (NADPH) (n-C14:0), EC 1.3.1.10
   H+ + NADPH + trans-Tetradec-2-enoyl-[acyl-carrier protein] => Myristoyl-ACP (n-C14:0ACP) + NADP+  (cytosol)
   Genes: APR47_RS10215

153. enoyl-[acyl-carrier-protein] reductase (NADPH) (n-C12:0), EC 1.3.1.10
   H+ + NADPH + trans-Dodec-2-enoyl-[acyl-carrier protein] => Dodecanoyl-ACP (n-C12:0ACP) + NADP+  (cytosol)
   Genes: APR47_RS10215

154. enoyl-[acyl-carrier-protein] reductase (NADPH) (n-C10:0), EC 1.3.1.10
   H+ + NADPH + trans-Dec-2-enoyl-[acyl-carrier protein] => Decanoyl-ACP (n-C10:0ACP) + NADP+  (cytosol)
   Genes: APR47_RS10215

155. enoyl-[acyl-carrier-protein] reductase (NADPH) (n-C8:0), EC 1.3.1.10
   H+ + NADPH + trans-Oct-2-enoyl-[acyl-carrier protein] => NADP+ + Octanoyl-ACP (n-C8:0ACP)  (cytosol)
   Genes: APR47_RS10215

156. enoyl-[acyl-carrier-protein] reductase (NADPH) (n-C6:0), EC 1.3.1.10
   H+ + NADPH + trans-Hex-2-enoyl-[acyl-carrier protein] => Hexanoyl-ACP (n-C6:0ACP) + NADP+  (cytosol)
   Genes: APR47_RS10215

157. enoyl-[acyl-carrier-protein] reductase (NADPH) (n-C4:0), EC 1.3.1.10
   But-2-enoyl-[acyl-carrier protein] + H+ + NADPH => Butyryl-ACP (n-C4:0ACP) + NADP+  (cytosol)
   Genes: APR47_RS10215